Pathway: Flagellar assembly - Candidatus Brevifilum fermentans
KEGG pathway abat02040
Organism: Candidatus Brevifilum fermentans (Prokaryotes > Bacteria > Chloroflexota > Brevifilum)
Derived from the reference map by orthology, which does not show that the pathway is active here.
Only part of this genome's gene assignments is listed here.
Class: Cellular Processes > Cell motility

Genes
  rpoN (CFX1CAM_1249): RNA polymerase sigma-54 factor [K03092]
